Organism: Triticum aestivum
Source: MapMan bin assignment (PLAZA 5.0)

Genes assigned to this bin (15):
LOC123146092, LOC123163027, LOC123078536, LOC123128935, LOC123114500, LOC123070086, LOC123061443, LOC123078535, LOC123061441, LOC123077562, LOC123139622, LOC123123999, LOC123069038, LOC123070083, LOC123060492

MapMan bin: Chromatin organisation > nucleosome remodeling > SWI/SNF chromatin remodeling complexes > plant-specific components > component LUH
Identifier: 12.4.1.3.4
Parent bin: Chromatin organisation > nucleosome remodeling > SWI/SNF chromatin remodeling complexes > plant-specific components
